A KEGG organism pathway
Organism: Salinispora tropica (Prokaryotes > Bacteria > Actinomycetota > Salinispora)
Projected from a reference pathway through KEGG orthologs, so not all of it need apply to this organism.

Reaction sequence 1 (genes listed for only part of it)
(1) Acetyl-CoA <=> Malonyl-CoA. ATP + Acetyl-CoA + HCO3- <=> ADP + Orthophosphate + Malonyl-CoA (R00742, EC 6.4.1.2). Catalysed by acetyl-CoA carboxylase, biotin carboxylase subunit: Strop_0025, Strop_2503; acetyl-CoA carboxylase biotin carboxyl carrier protein: Strop_2504, Strop_3712; acetyl-CoA/propionyl-CoA/long-chain acyl-CoA carboxylase, biotin carboxylase, biotin carboxyl carrier protein: Strop_0849; acetyl-CoA/propionyl-CoA carboxylase carboxyl transferase subunit: Strop_2764, Strop_3382.
(2) Malonyl-CoA => Malonyl-[acyl-carrier protein]. Malonyl-CoA + Acyl-carrier protein <=> CoA + Malonyl-[acyl-carrier protein] (R01626, EC 2.3.1.39). Catalysed by [acyl-carrier-protein] S-malonyltransferase: Strop_1192, Strop_2773, Strop_3378.
(3) From the substrate of step 1: Acetyl-CoA => Acetyl-[acyl-carrier protein]. Reaction R01624. No gene is listed for this step.
(4) Acetyl-[acyl-carrier protein] + Malonyl-[acyl-carrier protein] => Acetoacetyl-[acp]. Acetyl-[acyl-carrier protein] + Malonyl-[acyl-carrier protein] <=> Acetoacetyl-[acp] + CO2 + Acyl-carrier protein (R04355, EC 2.3.1.179). Catalysed by 3-oxoacyl-[acyl-carrier-protein] synthase II: Strop_2491, Strop_2494, Strop_2792, Strop_2793, Strop_2794, Strop_2795, Strop_3381.
  Alternative to steps 3-4: Acetyl-CoA + Malonyl-[acyl-carrier protein] => Acetoacetyl-[acp]. Acetyl-CoA + Malonyl-[acyl-carrier protein] <=> Acetoacetyl-[acp] + CoA + CO2 (R10707, EC 2.3.1.180). Catalysed by 3-oxoacyl-[acyl-carrier-protein] synthase III: Strop_3379.

Further reactions
  Acetoacetyl-[acp] <=> (3R)-3-Hydroxybutanoyl-[acyl-carrier protein]. (3R)-3-Hydroxybutanoyl-[acyl-carrier protein] + NADP+ <=> Acetoacetyl-[acp] + NADPH + H+ (R04533, EC 1.1.1.100). Catalysed by 3-oxoacyl-[acyl-carrier protein] reductase: Strop_0141, Strop_0675, Strop_0725, Strop_2373, Strop_2614, Strop_2799, Strop_2998, Strop_3070, Strop_3673.
  (3R)-3-Hydroxybutanoyl-[acyl-carrier protein] <=> But-2-enoyl-[acyl-carrier protein]. (3R)-3-Hydroxybutanoyl-[acyl-carrier protein] <=> But-2-enoyl-[acyl-carrier protein] + H2O (R04428, EC 4.2.1.59). Catalysed by 3-hydroxyacyl-[acyl-carrier-protein] dehydratase: Strop_2797, Strop_2798.
  Butyryl-[acp] + Malonyl-[acyl-carrier protein] => 3-Oxohexanoyl-[acp]. Butyryl-[acp] + Malonyl-[acyl-carrier protein] <=> 3-Oxohexanoyl-[acp] + CO2 + Acyl-carrier protein (R04952, EC 2.3.1.179). Catalysed by 3-oxoacyl-[acyl-carrier-protein] synthase II: Strop_2491, Strop_2494, Strop_2792, Strop_2793, Strop_2794, Strop_2795, Strop_3381.
  3-Oxohexanoyl-[acp] <=> (3R)-3-Hydroxyhexanoyl-[acyl-carrier protein]. (3R)-3-Hydroxyhexanoyl-[acyl-carrier protein] + NADP+ <=> 3-Oxohexanoyl-[acp] + NADPH + H+ (R04953, EC 1.1.1.100). Catalysed by 3-oxoacyl-[acyl-carrier protein] reductase: Strop_0141, Strop_0675, Strop_0725, Strop_2373, Strop_2614, Strop_2799, Strop_2998, Strop_3070, Strop_3673.
  (3R)-3-Hydroxyhexanoyl-[acyl-carrier protein] <=> trans-Hex-2-enoyl-[acp]. (3R)-3-Hydroxyhexanoyl-[acyl-carrier protein] <=> trans-Hex-2-enoyl-[acp] + H2O (R04954, EC 4.2.1.59). Catalysed by 3-hydroxyacyl-[acyl-carrier-protein] dehydratase: Strop_2797, Strop_2798.
  Hexanoyl-[acp] + Malonyl-[acyl-carrier protein] => 3-Oxooctanoyl-[acp]. Hexanoyl-[acp] + Malonyl-[acyl-carrier protein] <=> 3-Oxooctanoyl-[acp] + CO2 + Acyl-carrier protein (R04957, EC 2.3.1.179). Catalysed by 3-oxoacyl-[acyl-carrier-protein] synthase II: Strop_2491, Strop_2494, Strop_2792, Strop_2793, Strop_2794, Strop_2795, Strop_3381.
  3-Oxooctanoyl-[acp] <=> (3R)-3-Hydroxyoctanoyl-[acyl-carrier protein]. (3R)-3-Hydroxyoctanoyl-[acyl-carrier protein] + NADP+ <=> 3-Oxooctanoyl-[acp] + NADPH + H+ (R04536, EC 1.1.1.100). Catalysed by 3-oxoacyl-[acyl-carrier protein] reductase: Strop_0141, Strop_0675, Strop_0725, Strop_2373, Strop_2614, Strop_2799, Strop_2998, Strop_3070, Strop_3673.
  (3R)-3-Hydroxyoctanoyl-[acyl-carrier protein] <=> trans-Oct-2-enoyl-[acp]. (3R)-3-Hydroxyoctanoyl-[acyl-carrier protein] <=> trans-Oct-2-enoyl-[acp] + H2O (R04537, EC 4.2.1.59). Catalysed by 3-hydroxyacyl-[acyl-carrier-protein] dehydratase: Strop_2797, Strop_2798.
  Octanoyl-[acp] + Malonyl-[acyl-carrier protein] => 3-Oxodecanoyl-[acp]. Octanoyl-[acp] + Malonyl-[acyl-carrier protein] <=> 3-Oxodecanoyl-[acp] + CO2 + Acyl-carrier protein (R04960, EC 2.3.1.179). Catalysed by 3-oxoacyl-[acyl-carrier-protein] synthase II: Strop_2491, Strop_2494, Strop_2792, Strop_2793, Strop_2794, Strop_2795, Strop_3381.
  3-Oxodecanoyl-[acp] <=> (3R)-3-Hydroxydecanoyl-[acyl-carrier protein]. (3R)-3-Hydroxydecanoyl-[acyl-carrier protein] + NADP+ <=> 3-Oxodecanoyl-[acp] + NADPH (R04534, EC 1.1.1.100). Catalysed by 3-oxoacyl-[acyl-carrier protein] reductase: Strop_0141, Strop_0675, Strop_0725, Strop_2373, Strop_2614, Strop_2799, Strop_2998, Strop_3070, Strop_3673.
  (3R)-3-Hydroxydecanoyl-[acyl-carrier protein] <=> trans-Dec-2-enoyl-[acp]. (3R)-3-Hydroxydecanoyl-[acyl-carrier protein] <=> trans-Dec-2-enoyl-[acp] + H2O (R04535, EC 4.2.1.59). Catalysed by 3-hydroxyacyl-[acyl-carrier-protein] dehydratase: Strop_2797, Strop_2798.
  Decanoyl-[acp] + Malonyl-[acyl-carrier protein] => 3-Oxododecanoyl-[acp]. Decanoyl-[acp] + Malonyl-[acyl-carrier protein] <=> 3-Oxododecanoyl-[acp] + CO2 + Acyl-carrier protein (R04963, EC 2.3.1.179). Catalysed by 3-oxoacyl-[acyl-carrier-protein] synthase II: Strop_2491, Strop_2494, Strop_2792, Strop_2793, Strop_2794, Strop_2795, Strop_3381.
  3-Oxododecanoyl-[acp] <=> (3R)-3-Hydroxydodecanoyl-[acyl-carrier protein]. (3R)-3-Hydroxydodecanoyl-[acyl-carrier protein] + NADP+ <=> 3-Oxododecanoyl-[acp] + NADPH + H+ (R04964, EC 1.1.1.100). Catalysed by 3-oxoacyl-[acyl-carrier protein] reductase: Strop_0141, Strop_0675, Strop_0725, Strop_2373, Strop_2614, Strop_2799, Strop_2998, Strop_3070, Strop_3673.
  (3R)-3-Hydroxydodecanoyl-[acyl-carrier protein] <=> trans-Dodec-2-enoyl-[acp]. (3R)-3-Hydroxydodecanoyl-[acyl-carrier protein] <=> trans-Dodec-2-enoyl-[acp] + H2O (R04965, EC 4.2.1.59). Catalysed by 3-hydroxyacyl-[acyl-carrier-protein] dehydratase: Strop_2797, Strop_2798.
  Dodecanoyl-[acyl-carrier protein] + Malonyl-[acyl-carrier protein] => 3-Oxotetradecanoyl-[acp]. Dodecanoyl-[acyl-carrier protein] + Malonyl-[acyl-carrier protein] <=> 3-Oxotetradecanoyl-[acp] + CO2 + Acyl-carrier protein (R04726, EC 2.3.1.179). Catalysed by 3-oxoacyl-[acyl-carrier-protein] synthase II: Strop_2491, Strop_2494, Strop_2792, Strop_2793, Strop_2794, Strop_2795, Strop_3381.
  3-Oxotetradecanoyl-[acp] <=> (3R)-3-Hydroxytetradecanoyl-[acyl-carrier protein]. (3R)-3-Hydroxytetradecanoyl-[acyl-carrier protein] + NADP+ <=> 3-Oxotetradecanoyl-[acp] + NADPH + H+ (R04566, EC 1.1.1.100). Catalysed by 3-oxoacyl-[acyl-carrier protein] reductase: Strop_0141, Strop_0675, Strop_0725, Strop_2373, Strop_2614, Strop_2799, Strop_2998, Strop_3070, Strop_3673.
  (3R)-3-Hydroxytetradecanoyl-[acyl-carrier protein] <=> trans-Tetradec-2-enoyl-[acp]. (3R)-3-Hydroxytetradecanoyl-[acyl-carrier protein] <=> trans-Tetradec-2-enoyl-[acp] + H2O (R04568, EC 4.2.1.59). Catalysed by 3-hydroxyacyl-[acyl-carrier-protein] dehydratase: Strop_2797, Strop_2798.
  Tetradecanoyl-[acp] + Malonyl-[acyl-carrier protein] => 3-Oxohexadecanoyl-[acp]. Tetradecanoyl-[acp] + Malonyl-[acyl-carrier protein] <=> 3-Oxohexadecanoyl-[acp] + CO2 + Acyl-carrier protein (R04968, EC 2.3.1.179). Catalysed by 3-oxoacyl-[acyl-carrier-protein] synthase II: Strop_2491, Strop_2494, Strop_2792, Strop_2793, Strop_2794, Strop_2795, Strop_3381.
  3-Oxohexadecanoyl-[acp] <=> (3R)-3-Hydroxypalmitoyl-[acyl-carrier protein]. (3R)-3-Hydroxypalmitoyl-[acyl-carrier protein] + NADP+ <=> 3-Oxohexadecanoyl-[acp] + NADPH + H+ (R04543, EC 1.1.1.100). Catalysed by 3-oxoacyl-[acyl-carrier protein] reductase: Strop_0141, Strop_0675, Strop_0725, Strop_2373, Strop_2614, Strop_2799, Strop_2998, Strop_3070, Strop_3673.
  (3R)-3-Hydroxypalmitoyl-[acyl-carrier protein] <=> trans-Hexadec-2-enoyl-[acp]. (3R)-3-Hydroxypalmitoyl-[acyl-carrier protein] <=> trans-Hexadec-2-enoyl-[acp] + H2O (R04544, EC 4.2.1.59). Catalysed by 3-hydroxyacyl-[acyl-carrier-protein] dehydratase: Strop_2797, Strop_2798.
  Hexadecanoic acid => Palmitoyl-CoA. ATP + Hexadecanoic acid + CoA <=> AMP + Palmitoyl-CoA + Diphosphate (R01280, EC 6.2.1.3). Catalysed by long-chain-fatty-acid---CoA ligase: Strop_1174, Strop_2082, Strop_2411, Strop_2641, Strop_2787, Strop_3277.
  Acyl-[acyl-carrier protein] + Malonyl-[acyl-carrier protein] => 3-Oxoacyl-[acyl-carrier protein]. Acyl-[acyl-carrier protein] + Malonyl-[acyl-carrier protein] <=> 3-Oxoacyl-[acyl-carrier protein] + CO2 + Acyl-carrier protein (R02768, EC 2.3.1.179). Catalysed by 3-oxoacyl-[acyl-carrier-protein] synthase II: Strop_2491, Strop_2494, Strop_2792, Strop_2793, Strop_2794, Strop_2795, Strop_3381.
  3-Oxoacyl-[acyl-carrier protein] <=> (3R)-3-Hydroxyacyl-[acyl-carrier protein]. (3R)-3-Hydroxyacyl-[acyl-carrier protein] + NADP+ <=> 3-Oxoacyl-[acyl-carrier protein] + NADPH + H+ (R02767, EC 1.1.1.100). Catalysed by 3-oxoacyl-[acyl-carrier protein] reductase: Strop_0141, Strop_0675, Strop_0725, Strop_2373, Strop_2614, Strop_2799, Strop_2998, Strop_3070, Strop_3673.
  (3R)-3-Hydroxyacyl-[acyl-carrier protein] <=> trans-2,3-Dehydroacyl-[acyl-carrier protein]. (3R)-3-Hydroxyacyl-[acyl-carrier protein] <=> trans-2,3-Dehydroacyl-[acyl-carrier protein] + H2O (R10208, EC 4.2.1.59). Catalysed by 3-hydroxyacyl-[acyl-carrier-protein] dehydratase: Strop_2797, Strop_2798.
  Hexadecanoyl-[acp] + Malonyl-[acyl-carrier protein] => 3-Oxostearoyl-[acp]. Hexadecanoyl-[acp] + Malonyl-[acyl-carrier protein] <=> 3-Oxostearoyl-[acp] + Acyl-carrier protein + CO2 (R07762, EC 2.3.1.179). Catalysed by 3-oxoacyl-[acyl-carrier-protein] synthase II: Strop_2491, Strop_2494, Strop_2792, Strop_2793, Strop_2794, Strop_2795, Strop_3381.
  3-Oxostearoyl-[acp] <=> (3R)-3-Hydroxyoctadecanoyl-[acyl-carrier protein]. 3-Oxostearoyl-[acp] + NADPH + H+ <=> (3R)-3-Hydroxyoctadecanoyl-[acyl-carrier protein] + NADP+ (R07763, EC 1.1.1.100). Catalysed by 3-oxoacyl-[acyl-carrier protein] reductase: Strop_0141, Strop_0675, Strop_0725, Strop_2373, Strop_2614, Strop_2799, Strop_2998, Strop_3070, Strop_3673.
  (3R)-3-Hydroxyoctadecanoyl-[acyl-carrier protein] <=> (2E)-Octadecenoyl-[acp]. (3R)-3-Hydroxyoctadecanoyl-[acyl-carrier protein] <=> (2E)-Octadecenoyl-[acp] + H2O (R07764, EC 2.3.1.-, 4.2.1.-). Catalysed by 3-hydroxyacyl-[acyl-carrier-protein] dehydratase: Strop_2797, Strop_2798.
  Octadecanoyl-[acyl-carrier protein] => Oleoyl-[acyl-carrier protein]. Octadecanoyl-[acyl-carrier protein] + 2 Reduced ferredoxin + Oxygen + 2 H+ <=> Oleoyl-[acyl-carrier protein] + 2 Oxidized ferredoxin + 2 H2O (R03370, EC 1.14.19.2). Catalysed by acyl-[acyl-carrier protein] desaturase: Strop_1820.
  Hexadecanoyl-[acp] => Hexadecenoyl-[acyl-carrier protein]. Hexadecanoyl-[acp] + 2 Reduced ferredoxin + Oxygen + 2 H+ <=> Hexadecenoyl-[acyl-carrier protein] + 2 Oxidized ferredoxin + 2 H2O (R08161, EC 1.14.19.2). Catalysed by acyl-[acyl-carrier protein] desaturase: Strop_1820.
  Long-chain fatty acid => Long-chain acyl-CoA. ATP + Long-chain fatty acid + CoA <=> AMP + Diphosphate + Long-chain acyl-CoA (R00390, EC 6.2.1.3). Catalysed by long-chain-fatty-acid---CoA ligase: Strop_1174, Strop_2082, Strop_2411, Strop_2641, Strop_2787, Strop_3277.

Compounds on the reference map, across all species
Acetyl-CoA; Malonyl-CoA; Palmitoyl-CoA; Acyl-[acyl-carrier protein]; Acyl-carrier protein; Hexadecanoic acid; Malonate; Long-chain fatty acid; 3-Oxoacyl-[acyl-carrier protein]; trans-2,3-Dehydroacyl-[acyl-carrier protein]; (9Z)-Octadecenoic acid; Oleoyl-[acyl-carrier protein]; Malonyl-[acyl-carrier protein]; (3R)-3-Hydroxyacyl-[acyl-carrier protein]; Octadecanoic acid; Decanoic acid; Dodecanoic acid; Long-chain acyl-CoA; Acetyl-[acyl-carrier protein]; Octadecanoyl-[acyl-carrier protein]; cis-Dec-3-enoyl-[acp]; But-2-enoyl-[acyl-carrier protein]; (3R)-3-Hydroxybutanoyl-[acyl-carrier protein]; (3R)-3-Hydroxydecanoyl-[acyl-carrier protein]; (3R)-3-Hydroxyoctanoyl-[acyl-carrier protein]; (3R)-3-Hydroxypalmitoyl-[acyl-carrier protein]; (3R)-3-Hydroxytetradecanoyl-[acyl-carrier protein]; Dodecanoyl-[acyl-carrier protein]; Acetoacetyl-[acp]; Butyryl-[acp]; 3-Oxohexanoyl-[acp]; (3R)-3-Hydroxyhexanoyl-[acyl-carrier protein]; trans-Hex-2-enoyl-[acp]; Hexanoyl-[acp]; 3-Oxooctanoyl-[acp]; trans-Oct-2-enoyl-[acp]; Octanoyl-[acp]; 3-Oxodecanoyl-[acp]; trans-Dec-2-enoyl-[acp]; Decanoyl-[acp]; 3-Oxododecanoyl-[acp]; (3R)-3-Hydroxydodecanoyl-[acyl-carrier protein]; trans-Dodec-2-enoyl-[acp]; 3-Oxotetradecanoyl-[acp]; trans-Tetradec-2-enoyl-[acp]; Tetradecanoyl-[acp]; 3-Oxohexadecanoyl-[acp]; trans-Hexadec-2-enoyl-[acp]; Hexadecanoyl-[acp]; Octanoic acid; Tetradecanoic acid; (9Z)-Hexadecenoic acid; 3-Oxostearoyl-[acp]; (3R)-3-Hydroxyoctadecanoyl-[acyl-carrier protein]; (2E)-Octadecenoyl-[acp]; Hexadecenoyl-[acyl-carrier protein]; Long-chain acyl-[acyl-carrier protein]; n-7 Unsaturated acyl-[acyl-carrier protein]

This pathway is Fatty acid biosynthesis - Salinispora tropica.
KEGG pathway stp00061
Class: Metabolism > Lipid metabolism

Modules complete in this genome
  beta-Oxidation, acyl-CoA synthesis (M00086)
  Fatty acid biosynthesis, initiation (M00082)

Related pathways
  Citrate cycle (TCA cycle); Fatty acid degradation; Mycolic acid biosynthesis; beta-Alanine metabolism; Glycerolipid metabolism; Glycerophospholipid metabolism; Pyruvate metabolism; Lipoic acid metabolism
